One subsystem of Lelliottia_amnigena_S16_bc16_testmultiplegenomes (TheMEMOLab/SalmonMicrobialGenomeAtlas_SMGA), a genome-scale metabolic model of Lelliottia amnigena: 5 reactions and 3 genes.
The model file names no subsystems; reactions are grouped by the subsystem or pathway that their identifiers have in BiGG, VMH, KEGG or MetaCyc, so a group may be only a fragment of its pathway.

1. D Glucarate hydro lyase, EC 4.2.1.40
   D-Glucarate -> H2O + 5-Dehydro-4-deoxy-D-glucarate  (cytosol)
   Genes: Lelliottia_amnigena_S16_bc16__testmultiplegenomes.RAST.CDS.3422

2. 5 Dehydro 4 deoxy D glucarate tartronate semialdehyde lyase, EC 4.1.2.20
   5-Dehydro-4-deoxy-D-glucarate <-> Pyruvate + 2-Hydroxy-3-oxopropanoate  (cytosol)
   Genes: Lelliottia_amnigena_S16_bc16__testmultiplegenomes.RAST.CDS.3062

3. R03277, EC 4.1.2.20
   Pyruvate + 2-Hydroxy-3-oxopropanoate <-> 2dh3dglc  (cytosol)
   Genes: Lelliottia_amnigena_S16_bc16__testmultiplegenomes.RAST.CDS.3062

4. galactarate hydro lyase 5 dehydro 4 deoxy D glucarate forming, EC 4.2.1.42
   D Galactarate -> H2O + 5-Dehydro-4-deoxy-D-glucarate  (cytosol)
   Genes: Lelliottia_amnigena_S16_bc16__testmultiplegenomes.RAST.CDS.3059

5. D glucarate hydro lyase, EC 4.2.1.40
   D-Glucarate -> H2O + 2dh3dglc  (cytosol)
   Genes: Lelliottia_amnigena_S16_bc16__testmultiplegenomes.RAST.CDS.3422

Subsystem: Ascorbate and aldarate metabolism